MapMan bin: Protein homeostasis > proteolysis > serine-type peptidase activities
Species: Eragrostis curvula
Database: MapMan bin assignment (PLAZA 5.0)
Identifier: 19.4.2
Parent bin: Protein homeostasis > proteolysis
Child terms with annotated genes: Protein homeostasis > proteolysis > serine-type peptidase activities > S8-class protease (subtilisin) families (27); Protein homeostasis > proteolysis > serine-type peptidase activities > S9-class plastidial glutamyl peptidase (CGEP) (2); Protein homeostasis > proteolysis > serine-type peptidase activities > S10-class serine carboxypeptidase (SCPL) (92); Protein homeostasis > proteolysis > serine-type peptidase activities > S1-class protease (Deg) (14); Protein homeostasis > proteolysis > serine-type peptidase activities > S16-class protease (LON) (11); Protein homeostasis > proteolysis > serine-type peptidase activities > S49-class plastidial protease (SppA) (1); Protein homeostasis > proteolysis > serine-type peptidase activities > S54-class protease (RBL)) (21); Protein homeostasis > proteolysis > serine-type peptidase activities > S28-class serine carboxypeptidase (6); Protein homeostasis > proteolysis > serine-type peptidase activities > mitochondrion Clp-type protease complex (9); Protein homeostasis > proteolysis > serine-type peptidase activities > chloroplast Clp-type protease complex (23)

Protein homeostasis > proteolysis > serine-type peptidase activities > S8-class protease (subtilisin) families (27):
EJB05_04337, EJB05_04378, EJB05_13338, EJB05_13350, EJB05_14782, EJB05_14783, EJB05_16847, EJB05_20321, EJB05_20346, EJB05_20347, EJB05_20353, EJB05_20435, EJB05_20451, EJB05_22592, EJB05_22975, EJB05_32416, EJB05_38508, EJB05_41108, EJB05_43650, EJB05_46056, EJB05_47485, EJB05_47486, EJB05_47497, EJB05_49854, EJB05_52502,
EJB05_54912, EJB05_57110

Protein homeostasis > proteolysis > serine-type peptidase activities > S9-class plastidial glutamyl peptidase (CGEP) (2):
EJB05_06907, EJB05_10417

Protein homeostasis > proteolysis > serine-type peptidase activities > S10-class serine carboxypeptidase (SCPL) (92):
EJB05_00834 EJB05_00838 EJB05_00967 EJB05_00977 EJB05_01661 EJB05_02194 EJB05_02704 EJB05_02720 EJB05_02824 EJB05_04727 EJB05_04728 EJB05_04729 EJB05_04730 EJB05_04869 EJB05_04871 EJB05_06239 EJB05_06241 EJB05_06267 EJB05_06268 EJB05_06271 EJB05_06273 EJB05_06281 EJB05_06316 EJB05_06355 EJB05_07731
EJB05_10768 EJB05_12709 EJB05_12922 EJB05_12923 EJB05_12924 EJB05_14781 EJB05_15605 EJB05_15606 EJB05_16046 EJB05_18659 EJB05_19422 EJB05_20631 EJB05_21738 EJB05_23158 EJB05_23159 EJB05_23166 EJB05_23167 EJB05_25498 EJB05_27708 EJB05_28127 EJB05_28128 EJB05_28129 EJB05_28130 EJB05_28138 EJB05_28139
EJB05_28141 EJB05_28142 EJB05_28145 EJB05_28387 EJB05_28432 EJB05_30654 EJB05_30659 EJB05_31398 EJB05_33472 EJB05_34625 EJB05_34629 EJB05_34631 EJB05_34650 EJB05_34652 EJB05_34653 EJB05_34654 EJB05_35255 EJB05_36328 EJB05_36329 EJB05_37090 EJB05_37105 EJB05_37106 EJB05_38246 EJB05_38641 EJB05_40866
EJB05_42146 EJB05_42148 EJB05_42679 EJB05_43347 EJB05_43354 EJB05_43358 EJB05_43362 EJB05_43364 EJB05_43365 EJB05_45898 EJB05_46928 EJB05_47627 EJB05_49508 EJB05_51900 EJB05_51901 EJB05_52127 EJB05_57090

Protein homeostasis > proteolysis > serine-type peptidase activities > S1-class protease (Deg) (14):
EJB05_00312, EJB05_19730, EJB05_19744, EJB05_19995, EJB05_28544, EJB05_33915, EJB05_35539, EJB05_36224, EJB05_36476, EJB05_37642, EJB05_37712, EJB05_45514, EJB05_50810, EJB05_53484

Protein homeostasis > proteolysis > serine-type peptidase activities > S16-class protease (LON) (11):
EJB05_43671, EJB05_05506, EJB05_06032, EJB05_36755, EJB05_06918, EJB05_10421, EJB05_12372, EJB05_05523, EJB05_51545, EJB05_35868, EJB05_17013

Protein homeostasis > proteolysis > serine-type peptidase activities > S49-class plastidial protease (SppA) (1):
EJB05_19856

Protein homeostasis > proteolysis > serine-type peptidase activities > S54-class protease (RBL)) (21):
EJB05_05365 EJB05_06559 EJB05_08266 EJB05_10770 EJB05_16582 EJB05_23675 EJB05_23992 EJB05_25631 EJB05_31601 EJB05_32357 EJB05_32434 EJB05_32937 EJB05_39651 EJB05_41161 EJB05_42265 EJB05_43286 EJB05_46873 EJB05_47194 EJB05_47833 EJB05_53234 EJB05_53826

Protein homeostasis > proteolysis > serine-type peptidase activities > S28-class serine carboxypeptidase (6):
EJB05_29413, EJB05_41727, EJB05_23763, EJB05_29414, EJB05_16855, EJB05_23764

Protein homeostasis > proteolysis > serine-type peptidase activities > mitochondrion Clp-type protease complex (9):
EJB05_18174, EJB05_18177, EJB05_21212, EJB05_21228, EJB05_24150, EJB05_30179, EJB05_36684, EJB05_46406, EJB05_46422

Protein homeostasis > proteolysis > serine-type peptidase activities > chloroplast Clp-type protease complex (23):
EJB05_02923 EJB05_06136 EJB05_06657 EJB05_06902 EJB05_07351 EJB05_09989 EJB05_10271 EJB05_10285 EJB05_10309 EJB05_15599 EJB05_16884 EJB05_21490 EJB05_23197 EJB05_24065 EJB05_32346 EJB05_38148 EJB05_38241 EJB05_39784 EJB05_48349 EJB05_48937 EJB05_50475 EJB05_52605 EJB05_55642
